Organism: Eucalyptus grandis

Inferred computationally, by protein orthology, from the curated rice pathway; names of forms and residue numbers follow that pathway's proteins.

Steps (the source gives no order; links and order are inferred where one step's product is used by another):

Step 1: Recruitment of DNA2 endonuclease
Inputs: Processive complex:Okazaki fragment:Flap:RPA heterotrimer + LOC104441316
Outputs: Processive complex:Okazaki fragment:Flap:RPA heterotrimer:DNA2
Takes place in: nucleoplasm
Where:
  Processive complex:Okazaki fragment:Flap:RPA heterotrimer = complex of Processive complex:Okazaki fragment:Flap, RPA-C
  Processive complex:Okazaki fragment:Flap = complex of Processive complex:Okazaki fragment, Flap
  Processive complex:Okazaki fragment = complex of Processive complex, Okazaki fragment
  Processive complex = complex of DNA polymerase delta tetramer, RNA primer:DNA primer:origin duplex:PCNA homotrimer
  DNA polymerase delta tetramer = complex of LOC104418096, LOC104425494, Homologues of POLD3, Ghost homologue of POLD4
  Homologues of POLD3 = any of EUGRSUZ_F01317, LOC104448554
  RNA primer:DNA primer:origin duplex:PCNA homotrimer = complex of RNA primer:origin duplex:DNA primer, PCNA homotrimer
  RNA primer:origin duplex:DNA primer = complex of DNA primer, RNA primer:origin duplex:DNA polymerase alpha:primase complex
  RNA primer:origin duplex:DNA polymerase alpha:primase complex = complex of RNA primer, origin of replication, DNA polymerase alpha:primase
  DNA polymerase alpha:primase = complex of LOC104457116, LOC104433642, LOC104415662, Ghost homologue of POLA4
  PCNA homotrimer = complex of 3 LOC104422418
  RPA-C = complex of LOC104425632, Ghost homologue of RPA1C, Ghost homologue of RPA2C
  Processive complex:Okazaki fragment:Flap:RPA heterotrimer:DNA2 = complex of Processive complex:Okazaki fragment:Flap:RPA heterotrimer, LOC104441316
Followed by: step 2

Step 2: Removal of RNA primer and dissociation of RPA and DNA2
Inputs: Processive complex:Okazaki fragment:Flap:RPA heterotrimer:DNA2
Outputs: Processive complex:Okazaki fragment:Remaining flap + RPA-C + LOC104441316 + AMP + CMP + GMP + UMP
Takes place in: nucleoplasm
Where:
  Processive complex:Okazaki fragment:Remaining flap = complex of Okazaki fragment, Remaining Flap, origin of replication, PCNA homotrimer, DNA polymerase delta tetramer
  CMP = cytidine 5'-monophosphate(2-)
  GMP = guanosine 5'-monophosphate(2-)
  UMP = uridine 5'-monophosphate(2-)
Followed by: step 1, step 3

Step 3: Removal of remaining Flap
Inputs: Processive complex:Okazaki fragment:Remaining flap
Outputs: Processive complex:nicked DNA from adjacent Okazaki fragments
Takes place in: nucleoplasm
Catalyst: Homologues of FEN1A, 5'-flap endonuclease activity
Where:
  Processive complex:nicked DNA from adjacent Okazaki fragments = complex of origin of replication, PCNA homotrimer, DNA polymerase delta tetramer, Okazaki fragment minus Flap
  Homologues of FEN1A = any of EUGRSUZ_J01445, EUGRSUZ_B01329, EUGRSUZ_B01331, EUGRSUZ_B018351, EUGRSUZ_B01344, EUGRSUZ_B01341, LOC104434763, LOC104426401, LOC104435034, EUGRSUZ_B01348, LOC104434158, EUGRSUZ_B01834, EUGRSUZ_B01339, EUGRSUZ_B01342, LOC104426392, LOC104456906

Step 4: Joining of adjacent Okazaki fragments
Inputs: Okazaki fragment
Outputs: ligated okazaki fragment
Takes place in: nucleoplasm
Catalyst: LOC104421226, DNA ligase activity (EC 6.5.1)

Participating genes (27): EUGRSUZ_B01329, EUGRSUZ_B01331, EUGRSUZ_B01339, EUGRSUZ_B01341, EUGRSUZ_B01342, EUGRSUZ_B01344, EUGRSUZ_B01348, EUGRSUZ_B01834, EUGRSUZ_B018351, EUGRSUZ_F01317, EUGRSUZ_J01445, LOC104415662, LOC104418096, LOC104421226, LOC104422418, LOC104425494, LOC104425632, LOC104426392, LOC104426401, LOC104433642, LOC104434158, LOC104434763, LOC104435034, LOC104441316, LOC104448554, LOC104456906, LOC104457116

Name of the pathway: Maturation
Plant Reactome R-EGR-9675782

Part of: Synthesis of DNA